Clusters of the STRING functional association network
Organism: Nelumbo nucifera

Parallel beta-helix repeat, and Beta-D-xylosidase: LOC104591434, LOC104593660, LOC104592640, LOC104598702, LOC104595465, LOC104600010, LOC104599054, LOC104602387, LOC104599053, LOC104606848, LOC104586414, LOC104606249, LOC104606346
Arabinan metabolic process, and Parallel beta-helix repeat: LOC104591434, LOC104593660, LOC104600010, LOC104602387, LOC104599053
Parallel beta-helix repeat: LOC104592640, LOC104598702, LOC104595465, LOC104606848, LOC104606249
Mixed, incl. Glycosyl hydrolases family 28, and Arabinan metabolic process: LOC104587424, LOC104593661, LOC104593409, LOC104595358, LOC104594667
Mixed, incl. Aldo-keto reductase family 4C, and Glycosyl transferase family 1: LOC104588231, LOC104593587, LOC104597251, LOC104601626, LOC104601121, LOC104609170
Pectinesterase: LOC104586215, LOC104602237, LOC104598753, LOC104602347, LOC104602412, LOC104604587, LOC104607343, LOC104612541, LOC104611287, LOC104603707
Pectinesterase: LOC104598753, LOC104602347, LOC104602412, LOC104611287, LOC104603707
Parallel beta-helix repeat: LOC104586043, LOC104593173, LOC104593176, LOC104591397, LOC104595973, LOC104600339, LOC104600506, LOC104599720, LOC104597950, LOC104603555, LOC104603983, LOC104606731, LOC104607092, LOC104607093, LOC104607173, LOC104609286, LOC104611236, LOC104611520, LOC104611239, LOC104611533, LOC104591399
Parallel beta-helix repeat: LOC104593173, LOC104593176, LOC104591397, LOC104595973, LOC104600339, LOC104600506, LOC104603555, LOC104603983, LOC104607092, LOC104609286, LOC104611236, LOC104611520, LOC104611533, LOC104591399
Parallel beta-helix repeat: LOC104593176, LOC104591397, LOC104595973, LOC104611236, LOC104611520, LOC104611533
Mixed, incl. Polygalacturonase QRT3-like, and mRNA splice site selection: LOC104599720, LOC104597950, LOC104606731, LOC104607093, LOC104607173
Mixed, incl. RNA-mediated gene silencing, and siRNA processing: LOC104586973, LOC104588293, LOC104589053, LOC104585774, LOC104590253, LOC104590494, LOC104590686, LOC104587153, LOC104587715, LOC104592435, LOC104591938, LOC104592041, LOC104588032, LOC104592325, LOC104593172, LOC104592690, LOC104593507, LOC104596589, LOC104595382, LOC104593141, LOC104598049, LOC104594119, LOC104595068, LOC104598297, LOC104595443, LOC104599542, LOC104597777, LOC104601775, LOC104604409, LOC104604779, LOC104604617, LOC104603462, LOC104606963, LOC104603369, LOC104607089, LOC104607426, LOC104607911, LOC104606353, LOC104610156, LOC104610565, LOC104607764, LOC104610409, LOC104608124, LOC104608151, LOC104611198, LOC104612643, LOC104613234, LOC104595287, LOC104592065, LOC104599709, LOC104600522, LOC104597221, LOC104598676, LOC104606964, LOC104608118, LOC104607713, LOC104612685
RNA-mediated gene silencing, and DNA alkylation: LOC104586973, LOC104588293, LOC104589053, LOC104585774, LOC104590494, LOC104590686, LOC104587715, LOC104592435, LOC104591938, LOC104588032, LOC104592325, LOC104593172, LOC104593507, LOC104596589, LOC104595382, LOC104593141, LOC104598049, LOC104594119, LOC104595068, LOC104598297, LOC104595443, LOC104597777, LOC104601775, LOC104604779, LOC104603462, LOC104606963, LOC104603369, LOC104607089, LOC104607426, LOC104607911, LOC104606353, LOC104610156, LOC104610565, LOC104607764, LOC104610409, LOC104608124, LOC104608151, LOC104613234, LOC104595287, LOC104592065, LOC104599709, LOC104600522, LOC104597221, LOC104598676, LOC104606964, LOC104608118, LOC104607713, LOC104612685
RNA-mediated gene silencing, and Double-stranded RNA-binding domain: LOC104586973, LOC104588293, LOC104589053, LOC104585774, LOC104590686, LOC104587715, LOC104592435, LOC104591938, LOC104588032, LOC104592325, LOC104593507, LOC104595382, LOC104598049, LOC104595068, LOC104598297, LOC104595443, LOC104601775, LOC104603462, LOC104606963, LOC104603369, LOC104607426, LOC104607911, LOC104606353, LOC104607764, LOC104610409, LOC104608124, LOC104608151, LOC104613234, LOC104595287, LOC104592065, LOC104606964, LOC104608118, LOC104612685
RNA-mediated gene silencing, and Protein of unknown function (DUF3223): LOC104589053, LOC104585774, LOC104590686, LOC104587715, LOC104592435, LOC104591938, LOC104593507, LOC104595382, LOC104598049, LOC104598297, LOC104601775, LOC104603462, LOC104603369, LOC104607426, LOC104607911, LOC104606353, LOC104610409, LOC104592065, LOC104612685
PAZ domain, and Protein DCL-like: LOC104589053, LOC104585774, LOC104590686, LOC104587715, LOC104591938, LOC104593507, LOC104598049, LOC104598297, LOC104601775, LOC104603462, LOC104603369, LOC104606353
RNAi-mediated antiviral immune response, and lsiRNA processing: LOC104585774, LOC104587715, LOC104598049, LOC104603462, LOC104603369
RNA-directed RNA polymerase: LOC104592435, LOC104607426, LOC104607911, LOC104610409, LOC104612685
Piwi domain, and Translin family: LOC104586973, LOC104588293, LOC104588032, LOC104595068, LOC104595443, LOC104606963, LOC104607764, LOC104608151, LOC104595287, LOC104606964, LOC104608118
Translin family, and Piwi domain: LOC104588293, LOC104595068, LOC104606963, LOC104607764, LOC104608151, LOC104606964
DNA alkylation, and SNF2 domain-containing protein CLSY/DRD1: LOC104593172, LOC104596589, LOC104593141, LOC104594119, LOC104597777, LOC104604779, LOC104607089, LOC104610565, LOC104600522, LOC104597221, LOC104607713
DNA alkylation, and SNF2 domain-containing protein CLSY/DRD1: LOC104593172, LOC104596589, LOC104594119, LOC104604779, LOC104610565, LOC104600522
Mixed, incl. Target of Myb protein 1, and Domain of unknown function DUF1771: LOC104590253, LOC104587153, LOC104599542, LOC104604409, LOC104612643
RNA 3 uridylation, and DUF3741-associated sequence motif: LOC104594654, LOC104597865, LOC104601111, LOC104602441, LOC104602912
Proteasome: LOC104586580, LOC104587696, LOC104588370, LOC104589385, LOC104591540, LOC104587556, LOC104591614, LOC104587914, LOC104588637, LOC104592922, LOC104592341, LOC104592980, LOC104593036, LOC104589149, LOC104593552, LOC104593735, LOC104590030, LOC104593563, LOC104595314, LOC104595653, LOC104596581, LOC104596976, LOC104598243, LOC104599160, LOC104599705, LOC104600383, LOC104600453, LOC104599145, LOC104601223, LOC104602194, LOC104602146, LOC104598635, LOC104601560, LOC104603613, LOC104604233, LOC104604283, LOC104604242, LOC104604762, LOC104601831, LOC104601652, LOC104605798, LOC104602137, LOC104605849, LOC104606646, LOC104606407, LOC104606415, LOC104605792, LOC104609863, LOC104610529, LOC104607011, LOC104609868, LOC104610605, LOC104611835, LOC104609256, LOC104610795, LOC104610843, LOC104603655
Proteasome accessory complex: LOC104586580, LOC104588370, LOC104589385, LOC104591614, LOC104592341, LOC104592980, LOC104589149, LOC104593735, LOC104590030, LOC104595314, LOC104596976, LOC104598243, LOC104599705, LOC104600383, LOC104599145, LOC104601223, LOC104602194, LOC104604233, LOC104604283, LOC104604762, LOC104601652, LOC104605798, LOC104602137, LOC104605849, LOC104606646, LOC104606415, LOC104610529, LOC104609868, LOC104610605, LOC104610795, LOC104610843, LOC104603655
Proteasome accessory complex: LOC104586580, LOC104588370, LOC104591614, LOC104592341, LOC104592980, LOC104589149, LOC104593735, LOC104590030, LOC104595314, LOC104596976, LOC104598243, LOC104599705, LOC104600383, LOC104599145, LOC104601223, LOC104604233, LOC104604283, LOC104604762, LOC104601652, LOC104605798, LOC104602137, LOC104606646, LOC104606415, LOC104609868, LOC104610795, LOC104610843, LOC104603655
Proteasome regulatory particle, base subcomplex, and PCI/PINT associated module: LOC104586580, LOC104592341, LOC104589149, LOC104593735, LOC104590030, LOC104604283, LOC104601652, LOC104605798, LOC104609868, LOC104610795, LOC104610843
26S proteasome regulatory subunit P45-like: LOC104592341, LOC104589149, LOC104590030, LOC104605798, LOC104610843
Proteasome accessory complex: LOC104595314, LOC104596976, LOC104598243, LOC104599705, LOC104600383, LOC104604233, LOC104602137, LOC104606646, LOC104606415, LOC104603655
26S proteasome regulatory subunit P45-like: LOC104595314, LOC104599705, LOC104604233, LOC104602137, LOC104606646
Proteasome subunit: LOC104591540, LOC104587556, LOC104587914, LOC104588637, LOC104592922, LOC104593036, LOC104593552, LOC104593563, LOC104595653, LOC104596581, LOC104599160, LOC104600453, LOC104602146, LOC104598635, LOC104601560, LOC104603613, LOC104604242, LOC104601831, LOC104606407, LOC104605792, LOC104609863, LOC104607011, LOC104611835, LOC104609256
Proteasome subunit: LOC104587914, LOC104588637, LOC104593552, LOC104595653, LOC104598635, LOC104601560, LOC104605792, LOC104607011, LOC104611835, LOC104609256
Proteasome beta-type subunit, conserved site, and Proteasome alpha-type subunit: LOC104588637, LOC104593552, LOC104605792, LOC104607011, LOC104611835
Proteasome subunit: LOC104591540, LOC104587556, LOC104593563, LOC104596581, LOC104599160, LOC104600453, LOC104602146, LOC104604242, LOC104601831, LOC104606407
Proteasome B-type subunit, and Proteasome subunit alpha5: LOC104587556, LOC104596581, LOC104599160, LOC104600453, LOC104602146
Mixed, incl. deNEDDylase activity, and Protein CHUP1-like: LOC104588589, LOC104594752, LOC104607002, LOC104608099, LOC104613092
Peptidase S1, PA clan, chymotrypsin-like fold: LOC104590240, LOC104598143, LOC104608183, LOC104610786, LOC104609922, LOC104593012
Ubiquitin-conjugating enzyme E2, and Ubiquitin homologues: LOC104587120, LOC104589124, LOC104585782, LOC104586001, LOC104589713, LOC104587291, LOC104592749, LOC104593413, LOC104593164, LOC104592793, LOC104593875, LOC104590287, LOC104592206, LOC104597194, LOC104597299, LOC104597616, LOC104594343, LOC104594577, LOC104594745, LOC104598530, LOC104595596, LOC104598018, LOC104602398, LOC104603753, LOC104604251, LOC104603573, LOC104601353, LOC104605404, LOC104602190, LOC104604989, LOC104607105, LOC104603621, LOC104604249, LOC104604279, LOC104605258, LOC104607914, LOC104609421, LOC104606557, LOC104606951, LOC104610559, LOC104607103, LOC104607397, LOC104611359, LOC104609246, LOC104613113, LOC104610361, LOC104610637, LOC104610901, LOC104589377, LOC104596261, LOC104599373, LOC109115593, LOC104611620, LOC104611110, LOC104596973, LOC104586754, LOC104596981, LOC104586755
Ubiquitin-conjugating enzyme E2, and Ubiquitin homologues: LOC104587120, LOC104589124, LOC104585782, LOC104586001, LOC104589713, LOC104587291, LOC104592749, LOC104593413, LOC104593164, LOC104592793, LOC104593875, LOC104590287, LOC104592206, LOC104597194, LOC104597299, LOC104597616, LOC104594343, LOC104594577, LOC104594745, LOC104598530, LOC104595596, LOC104598018, LOC104602398, LOC104603753, LOC104604251, LOC104603573, LOC104601353, LOC104605404, LOC104602190, LOC104604989, LOC104607105, LOC104603621, LOC104604249, LOC104609421, LOC104606557, LOC104606951, LOC104610559, LOC104607103, LOC104607397, LOC104611359, LOC104613113, LOC104610361, LOC104589377, LOC104599373, LOC109115593, LOC104611620, LOC104611110, LOC104596973, LOC104586754, LOC104596981, LOC104586755
